A KEGG organism pathway
Organism: Paraburkholderia bryophila (Prokaryotes > Bacteria > Betaproteobacteria > Paraburkholderia)
Derived from the reference map by orthology, which does not show that the pathway is active here.

## Reaction sequence 1
1. Phosphoenolpyruvate + D-Erythrose 4-phosphate => 2-Dehydro-3-deoxy-D-arabino-heptonate 7-phosphate. Phosphoenolpyruvate + D-Erythrose 4-phosphate + H2O <=> 2-Dehydro-3-deoxy-D-arabino-heptonate 7-phosphate + Orthophosphate (R01826, EC 2.5.1.54). Catalysed by 3-deoxy-7-phosphoheptulonate synthase: aroG (NDK50_02660), NDK50_26835.
2. 2-Dehydro-3-deoxy-D-arabino-heptonate 7-phosphate => 3-Dehydroquinate. 2-Dehydro-3-deoxy-D-arabino-heptonate 7-phosphate <=> 3-Dehydroquinate + Orthophosphate (R03083, EC 4.2.3.4). Catalysed by 3-dehydroquinate synthase: aroB (NDK50_19235).
3. 3-Dehydroquinate <=> 3-Dehydroshikimate. 3-Dehydroquinate <=> 3-Dehydroshikimate + H2O (R03084, EC 4.2.1.10). Catalysed by 3-dehydroquinate dehydratase II: NDK50_06655, aroQ (NDK50_18235), aroQ (NDK50_25455).
4. 3-Dehydroshikimate <=> Shikimate. Shikimate + NADP+ <=> 3-Dehydroshikimate + NADPH + H+ (R02413, EC 1.1.1.25). Catalysed by shikimate dehydrogenase: aroE (NDK50_18205).
5. Shikimate => Shikimate 3-phosphate. ATP + Shikimate <=> ADP + Shikimate 3-phosphate (R02412, EC 2.7.1.71). Catalysed by shikimate kinase: NDK50_19240.
6. Shikimate 3-phosphate <=> 5-O-(1-Carboxyvinyl)-3-phosphoshikimate. Phosphoenolpyruvate + Shikimate 3-phosphate <=> Orthophosphate + 5-O-(1-Carboxyvinyl)-3-phosphoshikimate (R03460, EC 2.5.1.19). Catalysed by 3-phosphoshikimate 1-carboxyvinyltransferase: aroA (NDK50_16080).
7. 5-O-(1-Carboxyvinyl)-3-phosphoshikimate => Chorismate. 5-O-(1-Carboxyvinyl)-3-phosphoshikimate <=> Chorismate + Orthophosphate (R01714, EC 4.2.3.5). Catalysed by chorismate synthase: aroC (NDK50_14380).

## Reaction sequence 2
1. Chorismate => Anthranilate. Chorismate + Ammonia <=> Anthranilate + Pyruvate + H2O (R00985, EC 4.1.3.27). Catalysed by anthranilate synthase component I: trpE (NDK50_18710); anthranilate synthase component II: NDK50_18715. Alternatively: Chorismate + L-Glutamine <=> Anthranilate + Pyruvate + L-Glutamate (R00986, EC 4.1.3.27). Catalysed by anthranilate synthase component I: trpE; anthranilate synthase component II: NDK50_18715.
2. Anthranilate <=> N-(5-Phospho-D-ribosyl)anthranilate. N-(5-Phospho-D-ribosyl)anthranilate + Diphosphate <=> Anthranilate + 5-Phospho-alpha-D-ribose 1-diphosphate (R01073, EC 2.4.2.18). Catalysed by anthranilate phosphoribosyltransferase: trpD (NDK50_18720).
3. N-(5-Phospho-D-ribosyl)anthranilate <=> 1-(2-Carboxyphenylamino)-1-deoxy-D-ribulose 5-phosphate (R03509, EC 5.3.1.24). Catalysed by phosphoribosylanthranilate isomerase: NDK50_35465.
4. 1-(2-Carboxyphenylamino)-1-deoxy-D-ribulose 5-phosphate <=> Indoleglycerol phosphate. 1-(2-Carboxyphenylamino)-1-deoxy-D-ribulose 5-phosphate <=> Indoleglycerol phosphate + CO2 + H2O (R03508, EC 4.1.1.48). Catalysed by indole-3-glycerol phosphate synthase: trpC (NDK50_18725).
5. Indoleglycerol phosphate <=> L-Tryptophan. L-Serine + Indoleglycerol phosphate <=> L-Tryptophan + D-Glyceraldehyde 3-phosphate + H2O (R02722, EC 4.2.1.20). Catalysed by tryptophan synthase alpha chain: trpA (NDK50_35450); tryptophan synthase beta chain: trpB (NDK50_35460).

## Reaction sequence 3
1. Chorismate <=> Prephenate (R01715, EC 5.4.99.5). Catalysed by chorismate mutase: NDK50_16440; chorismate mutase / prephenate dehydratase: pheA (NDK50_10675), pheA (NDK50_16095).
2. Prephenate => Phenylpyruvate. Prephenate <=> Phenylpyruvate + H2O + CO2 (R01373, EC 4.2.1.51, 4.2.1.91). Catalysed by cyclohexadienyl dehydratase: NDK50_20765; chorismate mutase / prephenate dehydratase: pheA.
3. Phenylpyruvate <=> L-Phenylalanine. L-Phenylalanine + 2-Oxoglutarate <=> Phenylpyruvate + L-Glutamate (R00694, EC 2.6.1.1, 2.6.1.57, 2.6.1.9). Catalysed by aspartate aminotransferase: NDK50_06380, NDK50_10170; histidinol-phosphate aminotransferase: hisC (NDK50_01865), hisC (NDK50_16090), hisC (NDK50_19040); aromatic-amino-acid transaminase: NDK50_05610, NDK50_28180.

## Reaction sequence 4
1. Chorismate <=> Prephenate. Reaction R01715 (NDK50_16440, pheA), as in step 1 of reaction sequence 3.
2. Prephenate <=> 3-(4-Hydroxyphenyl)pyruvate. Prephenate + NAD+ <=> 3-(4-Hydroxyphenyl)pyruvate + CO2 + NADH + H+ (R01728, EC 1.3.1.12). Catalysed by prephenate dehydrogenase: NDK50_16085.
3. 3-(4-Hydroxyphenyl)pyruvate <=> L-Tyrosine. L-Tyrosine + 2-Oxoglutarate <=> 3-(4-Hydroxyphenyl)pyruvate + L-Glutamate (R00734, EC 2.6.1.1, 2.6.1.57, 2.6.1.9). Catalysed by aspartate aminotransferase: NDK50_06380, NDK50_10170; histidinol-phosphate aminotransferase: hisC; aromatic-amino-acid transaminase: NDK50_05610, NDK50_28180.

## Further reactions
* Prephenate => L-Arogenate. Oxaloacetate + L-Arogenate <=> L-Aspartate + Prephenate (R01731, EC 2.6.1.57). Catalysed by aromatic-amino-acid transaminase: NDK50_05610, NDK50_28180.
* L-Arogenate => L-Phenylalanine. L-Arogenate <=> L-Phenylalanine + H2O + CO2 (R00691, EC 4.2.1.51, 4.2.1.91). Catalysed by cyclohexadienyl dehydratase: NDK50_20765; chorismate mutase / prephenate dehydratase: pheA.
* 3-Dehydroshikimate => 3,4-Dihydroxybenzoate. 3-Dehydroshikimate <=> 3,4-Dihydroxybenzoate + H2O (R01627, EC 4.2.1.118). Catalysed by 3-dehydroshikimate dehydratase: NDK50_25450.
* Shikimate <=> 3-Dehydroshikimate. Shikimate + NAD+ <=> 3-Dehydroshikimate + NADH + H+ (R06847, EC 1.1.1.24). Catalysed by quinate/shikimate dehydrogenase (NAD+): NDK50_25460.
* Indoleglycerol phosphate <=> Indole. Indoleglycerol phosphate <=> Indole + D-Glyceraldehyde 3-phosphate (R02340, EC 4.2.1.20). Catalysed by tryptophan synthase alpha chain: trpA; tryptophan synthase beta chain: trpB.
* Indole => L-Tryptophan. L-Serine + Indole <=> L-Tryptophan + H2O (R00674, EC 4.2.1.20). Catalysed by tryptophan synthase alpha chain: trpA; tryptophan synthase beta chain: trpB.
* L-Phenylalanine => L-Tyrosine. Tetrahydrobiopterin + L-Phenylalanine + Oxygen <=> Dihydrobiopterin + L-Tyrosine + H2O (R01795, EC 1.14.16.1). Catalysed by phenylalanine-4-hydroxylase: phhA (NDK50_20925).
* Quinate <=> 3-Dehydroquinate. Quinate + NAD+ <=> 3-Dehydroquinate + NADH + H+ (R01872, EC 1.1.1.24). Catalysed by quinate/shikimate dehydrogenase (NAD+): NDK50_25460.

This pathway is Phenylalanine, tyrosine and tryptophan biosynthesis - Paraburkholderia bryophila.
KEGG pathway pbry00400
Class: Metabolism > Amino acid metabolism

## Modules complete in this genome
* Shikimate pathway, phosphoenolpyruvate + erythrose-4P => chorismate (M00022)
* Tryptophan biosynthesis, chorismate => tryptophan (M00023)
* Phenylalanine biosynthesis, chorismate => phenylpyruvate => phenylalanine (M00024)
* Tyrosine biosynthesis, chorismate => HPP => tyrosine (M00025)
